Vitamin B6 metabolism in Klebsiella michiganensis M1
Subsystem of AGORA2 Klebsiella michiganensis M1, a genome-scale metabolic model of Klebsiella michiganensis M1, version 2.01. It holds 13 reactions and 14 genes.
Reactions are grouped by the subsystem they have in other AGORA2 strains.

reaction | equation | compartment | EC | gene rule | PMID
E4PD: Erythrose 4-phosphate dehydrogenase | D-Erythrose 4-phosphate + H2O + NAD+ ⇌ 4-Phospho-D-erythronate + 2 H+ + NADH | cytoplasm | 1.2.1.72 | Klebsiella_michiganensis_M1__.RAST.CDS.3608 or Klebsiella_michiganensis_M1__.RAST.CDS.3643 or Klebsiella_michiganensis_M1__.RAST.CDS.3309 or Klebsiella_michiganensis_M1__.RAST.CDS.196 | -
PERD: Erythronate 4-phosphate (4per) dehydrogenase | 4-Phospho-D-erythronate + NAD+ ⇌ H+ + NADH + 2-Oxo-3-hydroxy-4-phosphobutanoate | cytoplasm | 1.1.1.290 | Klebsiella_michiganensis_M1__.RAST.CDS.5074 | -
OHPBAT: O-Phospho-4-hydroxy-L-threonine:2-oxoglutarate aminotransferase | L-glutamate + 2-Oxo-3-hydroxy-4-phosphobutanoate ⇌ 2-Oxoglutarate + O-Phospho-4-hydroxy-L-threonine | cytoplasm | 2.6.1.52 | Klebsiella_michiganensis_M1__.RAST.CDS.2939 | -
4HTHRS: 4-Hydroxy-L-threonine synthase | H2O + O-Phospho-4-hydroxy-L-threonine → 4-Hydroxy-L-threonine + phosphate | cytoplasm | 4.2.3.1 | Klebsiella_michiganensis_M1__.RAST.CDS.1852 | -
PHTHRDH: NAD-dependent threonine 4-phosphate dehydrogenase | NAD+ + O-Phospho-4-hydroxy-L-threonine ⇌ 2-Amino-3-oxo-4-phosphonooxybutyrate + H+ + NADH | cytoplasm | 1.1.1.262 | Klebsiella_michiganensis_M1__.RAST.CDS.1911 or Klebsiella_michiganensis_M1__.RAST.CDS.1994 or Klebsiella_michiganensis_M1__.RAST.CDS.3249 | -
PDX5PSYN: pyridoxine 5-phosphate synthase | 3-Amino-2-oxopropyl phosphate + 1-deoxy-D-xylulose 5-phosphate → 2 H2O + H+ + Pyridoxine 5-phosphate + phosphate | cytoplasm | 2.6.99.2 | Klebsiella_michiganensis_M1__.RAST.CDS.5264 | -
PDX5PO: Pyridoxine 5-Phosphate Oxidase | O2 + Pyridoxine 5-phosphate → Hydrogen peroxide + Pyridoxal 5-phosphate | cytoplasm | 1.4.3.5 | Klebsiella_michiganensis_M1__.RAST.CDS.4165 | -
PDX5PO2: pyridoxine 5-phosphate oxidase (anaerboic | NAD+ + Pyridoxine 5-phosphate → H+ + NADH + Pyridoxal 5-phosphate | cytoplasm | 1.4.3.5 | - | -
PLPS: Pyridoxine biosynthesis glutamine amidotransferase | Glyceraldehyde 3-phosphate + L-glutamine + D-ribulose 5-phosphate(2-) → L-glutamate + 3 H2O + H+ + phosphate + Pyridoxal 5-phosphate | cytoplasm | 2.4.2.- | - | -
PYDAMK: Pyridoxamine Kinase | ATP + Pyridoxamine → ADP + H+ + Pyridoxamine 5-phosphate | cytoplasm | 2.7.1.35 | Klebsiella_michiganensis_M1__.RAST.CDS.5131 or Klebsiella_michiganensis_M1__.RAST.CDS.4163 | -
PYAM5POr: Pyridoxamine 5-Phosphate Oxidase | H2O + O2 + Pyridoxamine 5-phosphate → Hydrogen peroxide + Ammonium + Pyridoxal 5-phosphate | cytoplasm | 1.4.3.5 | Klebsiella_michiganensis_M1__.RAST.CDS.4165 | -
PYDXK: Pyridoxal Kinase | ATP + Pyridoxal → ADP + H+ + Pyridoxal 5-phosphate | cytoplasm | 2.7.1.35 | Klebsiella_michiganensis_M1__.RAST.CDS.4163 or Klebsiella_michiganensis_M1__.RAST.CDS.5131 | -
PYDXNK: Pyridoxine Kinase | ATP + Pyridoxine → ADP + H+ + Pyridoxine 5-phosphate | cytoplasm | 2.7.1.35 | Klebsiella_michiganensis_M1__.RAST.CDS.5131 or Klebsiella_michiganensis_M1__.RAST.CDS.4163 | -